Sulfur relay system - Ogataea parapolymorpha
KEGG pathway opa04122
Organism: Ogataea parapolymorpha (Eukaryotes > Fungi > Ascomycetes > Pichiomycetes)
The steps and any description are KEGG's general ones. This genome's genes are matched to them by orthology.
Class: Genetic Information Processing > Folding, sorting and degradation

Interactions and regulation (reference wiring, genes placed by orthology)
- HPODL_02616 [CTU1] activates HPODL_04100 [CTU2].
- HPODL_02128 [iscS] activates HPODL_00948 [MOCS3].
- HPODL_02230 [URM1] activates HPODL_00948 [MOCS3].
- HPODL_00195 [MOCS2B] binds HPODL_00948 [MOCS3] and HPODL_01640 [MOCS2A].

Genes
- HPODL_02128: Cysteine desulfurase, mitochondrial [K04487; EC 2.8.1.7]
- HPODL_02230: hypothetical protein [K12161]
- HPODL_00948: Adenylyltransferase and sulfurtransferase UBA4 [K11996; EC 2.7.7.80, 2.8.1.11]
- HPODL_02616: Cytoplasmic tRNA 2-thiolation protein 1 [K14168; EC 2.7.7.-]
- HPODL_04100: hypothetical protein [K14169]
- HPODL_01640: hypothetical protein [K21232]
- HPODL_00195: hypothetical protein [K03635; EC 2.8.1.12]
- HPODL_02674: Molybdenum cofactor biosynthesis protein [K03637; EC 4.6.1.17]
